L-lysine biosynthesis via DAP pathway in Gallibacterium genomosp. 3

Class: Amino-acid biosynthesis. Proteins placed by automatic annotation (unreviewed entries).

Sub-pathway: (S)-tetrahydrodipicolinate from L-aspartate
Step 1 of 4: aspartate kinase (EC 2.7.2.4). Genes: QV01_00650 (A0A1A7NYH4)
  L-aspartate + ATP = 4-phospho-L-aspartate + ADP [RHEA:23776]
Step 1 of 4: aspartate kinase (EC 2.7.2.4); homoserine dehydrogenase (EC 1.1.1.3). Genes: metL (QV01_08385, A0A1A7NNC3)
  L-aspartate + ATP = 4-phospho-L-aspartate + ADP [RHEA:23776]
  L-homoserine + NAD(+) = L-aspartate 4-semialdehyde + NADH + H(+) [RHEA:15757]
  L-homoserine + NADP(+) = L-aspartate 4-semialdehyde + NADPH + H(+) [RHEA:15761]
Step 1 of 4: aspartate kinase (EC 2.7.2.4); homoserine dehydrogenase (EC 1.1.1.3). Genes: thrA (QV01_01255, A0A1A7NW27)
  L-aspartate + ATP = 4-phospho-L-aspartate + ADP [RHEA:23776]
  L-homoserine + NADP(+) = L-aspartate 4-semialdehyde + NADPH + H(+) [RHEA:15761]
  L-homoserine + NAD(+) = L-aspartate 4-semialdehyde + NADH + H(+) [RHEA:15757]
Step 2 of 4: aspartate-semialdehyde dehydrogenase (EC 1.2.1.11). Genes: asd (QV01_08120, A0A1A7NQK6)
  L-aspartate 4-semialdehyde + phosphate + NADP(+) = 4-phospho-L-aspartate + NADPH + H(+) [RHEA:24284]
Step 3 of 4: 4-hydroxy-tetrahydrodipicolinate synthase (EC 4.3.3.7). Genes: QV01_08730 (A0A1A7NLT6), dapA (QV01_07240, A0A1A7PSS2)
  L-aspartate 4-semialdehyde + pyruvate = (2S,4S)-4-hydroxy-2,3,4,5-tetrahydrodipicolinate + H2O + H(+) [RHEA:34171]
Step 4 of 4: 4-hydroxy-tetrahydrodipicolinate reductase (EC 1.17.1.8). Genes: dapB (QV01_02435, A0A1A7NW37)
  (S)-2,3,4,5-tetrahydrodipicolinate + NADP(+) + H2O = (2S,4S)-4-hydroxy-2,3,4,5-tetrahydrodipicolinate + NADPH + H(+) [RHEA:35331]
  (S)-2,3,4,5-tetrahydrodipicolinate + NAD(+) + H2O = (2S,4S)-4-hydroxy-2,3,4,5-tetrahydrodipicolinate + NADH + H(+) [RHEA:35323]

Sub-pathway: LL-2,6-diaminopimelate from (S)-tetrahydrodipicolinate (succinylase route)
Step 1 of 3: 2,3,4,5-tetrahydropyridine-2,6-dicarboxylate N-succinyltransferase (EC 2.3.1.117). Genes: dapD (QV01_06925, A0A1A7NRJ9)
  (S)-2,3,4,5-tetrahydrodipicolinate + succinyl-CoA + H2O = (S)-2-succinylamino-6-oxoheptanedioate + CoA [RHEA:17325]
Step 3 of 3: succinyl-diaminopimelate desuccinylase (EC 3.5.1.18). Genes: dapE (QV01_02675, A0A1A7NUL5)
  N-succinyl-(2S,6S)-2,6-diaminopimelate + H2O = (2S,6S)-2,6-diaminopimelate + succinate [RHEA:22608]

Sub-pathway: DL-2,6-diaminopimelate from LL-2,6-diaminopimelate
Step 1 of 1: diaminopimelate epimerase (EC 5.1.1.7). Genes: dapF (QV01_02460, A0A1A7QAK1)
  (2S,6S)-2,6-diaminopimelate = meso-2,6-diaminopimelate [RHEA:15393]

Sub-pathway: L-lysine from DL-2,6-diaminopimelate
Step 1 of 1: diaminopimelate decarboxylase (EC 4.1.1.20). Genes: lysA (QV01_05545, A0A1A7NRB1)
  meso-2,6-diaminopimelate + H(+) = L-lysine + CO2 [RHEA:15101]
